One subsystem of Gut microbiome atlas model msp_0351, a genome-scale metabolic model of unclassified Bacteroides (metagenomic species pangenome msp_0351): 12 reactions.
The model file names no subsystems; reactions are grouped by the subsystem or pathway that their identifiers have in BiGG, VMH, KEGG or MetaCyc, so a group may be only a fragment of its pathway.

reaction | equation | compartment | EC | gene rule | PMID
alpha-D-Glucose:NADP+ 1-oxidoreductase | NADPH + D-Glucose + H+ → NADP + Sorbitol | cytosol | 1.1.1.21 | - | -
D-Mannose 6-phosphate 1,6-phosphomutase | D-mannose-6-phosphate ⇌ D-Mannose1-phosphate | cytosol | 5.4.2.8 | - | -
GTP:alpha-D-mannose-1-phosphate guanylyltransferase | GTP + D-Mannose1-phosphate ⇌ PPi + GDP-mannose | cytosol | 2.7.7.13 | - | -
GDPmannose 4,6-hydro-lyase | GDP-mannose → H2O + GDP-4-dehydro-D-rhamnose | cytosol | 4.2.1.47 | - | -
GDP-L-fucose:NADP+ 4-oxidoreductase (3,5-epimerizing) | NADPH + H+ + GDP-4-dehydro-D-rhamnose → NADP + GDP-L-fucose | cytosol | 1.1.1.271 | - | -
GTP:L-fucose-1-phosphate guanylyltransferase | GTP + L-Fucose 1-phosphate ⇌ PPi + GDP-L-fucose | cytosol | 2.7.7.30 | - | -
L-Rhamnose ketol-isomerase | L-Rhamnose ⇌ L-Rhamnulose | cytosol | 5.3.1.14 | - | -
ATP:L-rhamnulose 1-phosphotransferase | ATP + L-Rhamnulose ⇌ ADP + L-Rhamnulose 1-phosphate | cytosol | 2.7.1.5 | - | -
L-Rhamnulose-1-phosphate lactaldehyde-lyase | L-Rhamnulose 1-phosphate ⇌ Glycerone-phosphate + L-Lactaldehyde | cytosol | 4.1.2.19 | - | -
D-Fructose 1-phosphate D-glyceraldehyde-3-phosphate-lyase | D-fructose-1-phosphate → Glycerone-phosphate + D-Glyceraldehyde | cytosol | 4.1.2.13 | - | -
ATP:6-deoxy-L-galactose 1-phosphotransferase | ATP + L-Fucose ⇌ ADP + L-Fucose 1-phosphate | cytosol | 2.7.1.52 | - | -
L-Fucose ketol-isomerase | L-Fucose ⇌ L-Fuculose | cytosol | 5.3.1.25 | - | -

Subsystem: Fructose and mannose metabolism